Pathway: Acarbose and validamycin biosynthesis - Tropheryma whipplei Twist
KEGG pathway twh00525
Organism: Tropheryma whipplei Twist (Prokaryotes > Bacteria > Actinomycetota > Tropheryma)
Projected from a reference pathway through KEGG orthologs, so not all of it need apply to this organism.
Class: Metabolism > Biosynthesis of other secondary metabolites

[Reactions]
* D-Glucose 1-phosphate => dTDP-glucose. dTTP + D-Glucose 1-phosphate <=> Diphosphate + dTDP-glucose (R02328, EC 2.7.7.24). Catalysed by glucose-1-phosphate thymidylyltransferase: rmlA (TWT_032).
* dTDP-glucose => dTDP-4-oxo-6-deoxy-D-glucose. dTDP-glucose <=> dTDP-4-oxo-6-deoxy-D-glucose + H2O (R06513, EC 4.2.1.46). Catalysed by dTDP-glucose 4,6-dehydratase: rmlB (TWT_030).
